Nitrogen metabolism in Boletus reticuloceps

Class: Energy metabolism. Proteins placed by automatic annotation (unreviewed entries).

Member: glutamate synthase (NADH) (EC 1.4.1.14). Genes: JVT61DRAFT_11498 (A0A8I2YWP1)
  2 L-glutamate + NAD(+) = L-glutamine + 2-oxoglutarate + NADH + H(+) [RHEA:13753]
